# RNA biosynthesis > RNA polymerase II-dependent transcription > transcription elongation > PAF1C transcription initiation and elongation complex > component VIP3/SKI8

Organism: Helianthus annuus
Source: MapMan bin assignment (PLAZA 5.0)

Genes assigned to this bin (1):
- HanXRQChr03g0063021

Identifier: 15.3.5.1.6
Parent bin: RNA biosynthesis > RNA polymerase II-dependent transcription > transcription elongation > PAF1C transcription initiation and elongation complex
